Organism: Acer truncatum
Source: MapMan bin assignment (PLAZA 5.0)

Genes assigned to this bin (1):
- Atru.chr6.2579

MapMan bin: Protein biosynthesis > organelle machinery > plastidial ribosome > large ribosomal subunit proteome > component psRPL27
Identifier: 17.7.2.1.23
Parent bin: Protein biosynthesis > organelle machinery > plastidial ribosome > large ribosomal subunit proteome
